Organism: Mus musculus (translated from human by orthology)

Regulation collected from pathway and interaction resources:
Plk1 (Serine/threonine-protein kinase PLK1) activates [this gene product] [HPRD, Kinexus, NCI-PID, PhosphoNetworks, PhosphoPoint, PhosphoSite, REACH, RLIMS-P, Reactome, SIGNOR, SPIKE, Sparser, Wang, dbPTM, iPTMnet, phosphoELM; PMID 12852857, 16860740, 27074040, 33280275, 16189514]
Map3k3 (Mitogen-activated protein kinase kinase kinase 3) acts on [this gene product] [PhosphoPoint, SPIKE; PMID 14743216, 17145710]
Aurkb (Aurora kinase B) acts on [this gene product] [PhosphoSite, RLIMS-P; PMID 27074040]
Signalling regulators without a cited paper, each acts on [this gene product]: Cdk2 [HPRD, PhosphoSite, iPTMnet, phosphoELM]
Phosphorylation at Thr40 by Aurkb [PhosphoSite, RLIMS-P; PMID 27074040]
Phosphorylation at Ser136 by Cdk2 [HPRD, PhosphoSite]
Phosphorylation at Ser139 by Cdk2 [HPRD, PhosphoSite, phosphoELM]
Phosphorylation at Ser275 by Plk1 [HPRD, KEA, NCI-PID, PhosphoNetworks, PhosphoSite, REACH, RLIMS-P, Reactome, SIGNOR, Sparser, dbPTM, phosphoELM; PMID 12852857, 16860740, 27074040, 33280275]
Phosphorylation at Ser327 by Plk1 [HPRD, KEA, NCI-PID, PhosphoNetworks, PhosphoSite, REACH, Reactome, SIGNOR, Sparser, phosphoELM; PMID 12852857, 16860740, 27074040, 33280275]
Binding partners, no direction known: Dnaja2 [HINT, IntAct, Lit-BM-17; PMID 33961781, 25036637]; Dync2i1 [IntAct, Lit-BM-17; PMID 25036637, 27173435]; Pafah1b1 [HINT, HPRD, Lit-BM-17; PMID 12885786, 20675372, 9601647, 11734602]; Poc1a [HINT, IntAct, Lit-BM-17; PMID 33961781, 25036637, 26638075]; Poc1b [HINT, IntAct, Lit-BM-17; PMID 33961781, 25036637, 26638075]; Wipi2 [SPIKE; PMID 20562859]

Target: Nudc
Identifier: O35685
Protein name: Nuclear migration protein nudC